Arginine and proline metabolism in unclassified Collinsella (metagenomic species pangenome msp_1159)
Subsystem of Gut microbiome atlas model msp_1159, a genome-scale metabolic model of unclassified Collinsella (metagenomic species pangenome msp_1159). It holds 18 reactions.
The model file names no subsystems; reactions are grouped by the subsystem or pathway that their identifiers have in BiGG, VMH, KEGG or MetaCyc, so a group may be only a fragment of its pathway.

1. L-Arginine iminohydrolase (rxn00395), EC 3.5.3.6
   H2O + L-Arginine → NH3 + Citrulline  (cytosol)

2. L-Arginine carboxy-lyase (rxn00405), EC 4.1.1.19
   L-Arginine + H+ → CO2 + Agmatine  (cytosol)

3. Agmatine amidinohydrolase (rxn00858), EC 3.5.3.11
   H2O + Agmatine → Urea + Putrescine  (cytosol)

4. putrescine:pyruvate aminotransferase (rxn14077), EC 2.6.1.-
   Pyruvate + Putrescine ⇌ L-Alanine + 4-Aminobutanal  (cytosol)

5. 4-Aminobutyraldehyde:NAD+ oxidoreductase (rxn01459), EC 1.2.1.3
   H2O + NADP + 4-Aminobutanal → NADPH + 2 H+ + GABA  (cytosol)

6. L-Histidine:4-aminobutanoate ligase (AMP-forming) (rxn01463), EC 6.3.2.11
   ATP + L-Histidine + GABA → PPi + AMP + Homocarnosine  (cytosol)

7. 4-aminobutanal:NAD+ 1-oxidoreductase (rxn01851), EC 1.2.1.19, 1.2.1.3
   H2O + NAD + 4-Aminobutanal → NADH + 2 H+ + GABA  (cytosol)

8. Agmatine iminohydrolase (rxn01029), EC 3.5.3.12
   H2O + Agmatine → NH3 + N-Carbamoylputrescine  (cytosol)

9. N-Carbamoylputrescine amidohydrolase (rxn00853), EC 3.5.1.53
   H2O + 2 H+ + N-Carbamoylputrescine → CO2 + NH3 + Putrescine  (cytosol)

10. N2-Acetyl-L-ornithine amidohydrolase (rxn00469), EC 3.5.1.14, 3.5.1.16
   H2O + N-Acetylornithine → Acetate + Ornithine  (cytosol)

11. Carbamoyl-phosphate:L-ornithine carbamoyltransferase (rxn01019), EC 2.1.3.3
   Ornithine + Carbamoylphosphate → Phosphate + 2 H+ + Citrulline  (cytosol)

12. Creatinine amidohydrolase (rxn01374), EC 3.5.2.10
   H2O + Creatinine → Creatine  (cytosol)

13. N2-Acetyl-L-ornithine:2-oxoglutarate aminotransferase (rxn01637), EC 2.6.1.11
   2-Oxoglutarate + N-Acetylornithine ⇌ L-Glutamate + 2-Acetamido-5-oxopentanoate  (cytosol)

14. N-Acetyl-L-glutamate-5-semialdehyde:NADP+ 5-oxidoreductase (rxn02465), EC 1.2.1.38
   NADP + Phosphate + 2-Acetamido-5-oxopentanoate ⇌ NADPH + n-acetylglutamyl-phosphate  (cytosol)

15. ATP:N-acetyl-L-glutamate 5-phosphotransferase (rxn01917), EC 2.7.2.8
   ATP + H+ + N-Acetyl-L-glutamate ⇌ ADP + n-acetylglutamyl-phosphate  (cytosol)

16. L-Glutamate-5-semialdehyde:NADP+ 5-oxidoreductase (phosphorylationg) (rxn02373), EC 1.2.1.41
   NADP + Phosphate + L-Glutamate5-semialdehyde ⇌ NADPH + L-Glutamyl 5-phosphate  (cytosol)

17. N4-Acetylaminobutanal:NAD+ oxidoreductase (rxn03423), EC 1.2.1.3
   H2O + NAD + N4-Acetylaminobutanal → NADH + 2 H+ + 4-Acetamidobutanoate  (cytosol)

18. carbamoyl-phosphate:N2-acetyl-L-ornithine carbamoyltransferase (rxn05012), EC 2.1.3.9
   Carbamoylphosphate + N-Acetylornithine → Phosphate + 2 H+ + N-Acetyl-L-citrulline  (cytosol)